Protein homeostasis > ubiquitin-proteasome system > ubiquitin-fold protein deconjugation > RUB deconjugation > deneddylase activities > hydrolase (UCH3)
Beta vulgaris subsp. vulgaris, MapMan bin assignment (MapMan store resource 534)

Identifier: 19.2.3.3.2.2
Parent bin: Protein homeostasis > ubiquitin-proteasome system > ubiquitin-fold protein deconjugation > RUB deconjugation > deneddylase activities

Genes assigned to this bin (1):
- bv5_104910_nqni
